Hexose metabolism in Larkinella knui

Class: Carbohydrate metabolism. Proteins placed by automatic annotation (unreviewed entries).

Member: aldose 1-epimerase (EC 5.1.3.3). Genes: EHT87_23685 (A0A3P1CGA3), EHT87_20790 (A0A3P1CH03)
  alpha-D-glucose = beta-D-glucose [RHEA:10264]
